10089 (GEMsforTrophicLevels): Transport reactions (part 4 of 22)
Organism: Mus caroli
4025 reactions and 599 genes.

- methylmalonate [cytosol] + thiosulfate [extracellular] <-> thiosulfate [cytosol] + methylmalonate [extracellular]. Transport of Methylmalonate, Antiport with Thio-Sulphate, no gene assigned. PMID 18213522.
- methylmalonate [cytosol] + Pi [extracellular] <-> Pi [cytosol] + methylmalonate [extracellular]. Transport of Methylmalonate, Antiport with Phsophate, no gene assigned. PMID 18213522.
- Na+ [cytosol] + sulfite [cytosol] <-> Na+ [extracellular] + sulfite [extracellular]. HMR 3951, no gene assigned.
- 2 ferricytochrome C [mitochondria] + H2O [cytosol] + sulfite [cytosol] -> 2 ferrocytochrome C [mitochondria] + 2 H+ [cytosol] + sulfate [cytosol]. HMR_4184 (EC 1.8.2.1), encoded by Suox [MGP_CAROLIEiJ_G0015948]. PMID 17459792.
- 2 HCO3- [cytosol] + Na+ [cytosol] -> 2 HCO3- [extracellular] + Na+ [extracellular]. HMR_8076, encoded by Slc4a7 [MGP_CAROLIEiJ_G0018964] or Slc4a9 [MGP_CAROLIEiJ_G0022126] or MGP_CAROLIEiJ_G0027380 or MGP_CAROLIEiJ_G0028552.
- 3 HCO3- [cytosol] + Na+ [cytosol] -> 3 HCO3- [extracellular] + Na+ [extracellular]. HMR_8077, encoded by Slc4a7 [MGP_CAROLIEiJ_G0018964] or Slc4a9 [MGP_CAROLIEiJ_G0022126] or MGP_CAROLIEiJ_G0027380 or MGP_CAROLIEiJ_G0028552.
- dehydroepiandrosterone sulfate [extracellular] + HCO3- [cytosol] -> dehydroepiandrosterone sulfate [cytosol] + HCO3- [extracellular]. HMR_8847, encoded by MGP_CAROLIEiJ_G0029027 or Slco2b1 [MGP_CAROLIEiJ_G0030032].
- dehydroepiandrosterone sulfate [cytosol] <-> dehydroepiandrosterone sulfate [endoplasmic reticulum]. HMR_7951, no gene assigned.
- glycocholate [extracellular] + HCO3- [cytosol] -> glycocholate [cytosol] + HCO3- [extracellular]. HMR_8879, encoded by MGP_CAROLIEiJ_G0029027.
- glycocholate [cytosol] + lepidimoide [cytosol] <-> glycocholate [extracellular] + lepidimoide [extracellular]. HMR_1852, encoded by Slc10a1 [MGP_CAROLIEiJ_G0017904]. PMID 15975683.
- glycocholate [extracellular] <-> glycocholate [cytosol]. Bile Acid Intracellular Transport (EC 2.4.1.88), no gene assigned.
- glycocholate [peroxisome] <-> glycocholate [cytosol]. Bile Acid Intracellular Transport, no gene assigned.
- glycochenodeoxycholate [cytosol] + lepidimoide [cytosol] <-> glycochenodeoxycholate [extracellular] + lepidimoide [extracellular]. HMR_1859, no gene assigned.
- glycochenodeoxycholate [extracellular] <-> glycochenodeoxycholate [cytosol]. Bile Acid Intracellular Transport (EC 1.14.19.1), no gene assigned.
- glycochenodeoxycholate [peroxisome] <-> glycochenodeoxycholate [cytosol]. Bile Acid Intracellular Transport (EC 1.14.19.1), no gene assigned.
- HCO3- [cytosol] + prostaglandin D2 [extracellular] -> HCO3- [extracellular] + prostaglandin D2 [cytosol]. HMR_8932, encoded by Slco2a1 [MGP_CAROLIEiJ_G0032584].
- prostaglandin D2 [cytosol] <-> prostaglandin D2 [endoplasmic reticulum]. HMR 1331, no gene assigned.
- HCO3- [cytosol] + prostaglandin E1 [extracellular] -> HCO3- [extracellular] + prostaglandin E1 [cytosol]. HMR_8933, encoded by Slco2a1 [MGP_CAROLIEiJ_G0032584].
- ATP [cytosol] + H2O [cytosol] + prostaglandin E1 [cytosol] -> ADP [cytosol] + H+ [cytosol] + Pi [cytosol] + prostaglandin E1 [extracellular]. HMR_8934, encoded by Abcc4 [MGP_CAROLIEiJ_G0019594].
- prostaglandin E1 [extracellular] -> prostaglandin E1 [cytosol]. HMR_6268, encoded by Slco3a1 [MGP_CAROLIEiJ_G0029863] or Slco2a1 [MGP_CAROLIEiJ_G0032584]. PMID 12883891, 12856180, 11023036, 1554704, 18021224, 4553030, 793184, 8725559, 8781017, 12739169.
- HCO3- [cytosol] + prostaglandin H2 [extracellular] -> HCO3- [extracellular] + prostaglandin H2 [cytosol]. HMR_8936, encoded by Slco2a1 [MGP_CAROLIEiJ_G0032584].
- prostaglandin H2 [cytosol] <-> prostaglandin H2 [endoplasmic reticulum]. HMR 1311, no gene assigned.
- HCO3- [cytosol] + prostaglandin I2 [extracellular] -> HCO3- [extracellular] + prostaglandin I2 [cytosol]. HMR_8937, no gene assigned.
- prostaglandin I2 [cytosol] <-> prostaglandin I2 [endoplasmic reticulum]. HMR_1309, no gene assigned.
- prostaglandin I2 <-> 15-Keto-Prostaglandin F2A in the cytosol. Formation of Prostaglandin I2, no gene assigned. PMID 21962087.
- L-lactate [extracellular] + 15-Keto-Prostaglandin F2A [cytosol] <-> L-lactate [cytosol] + 15-Keto-Prostaglandin F2A [extracellular]. Transport of 15-Keto-Prostaglandin F2A, Lactate Antiport (EC 3.1.1.4), no gene assigned. PMID 11997326.
- L-lactate [cytosol] + pyruvate [extracellular] <-> L-lactate [extracellular] + pyruvate [cytosol]. HMR_6018, encoded by Slc16a7 [MGP_CAROLIEiJ_G0015868] or Slc16a6 [MGP_CAROLIEiJ_G0017349] or Slc16a5 [MGP_CAROLIEiJ_G0017404] or Slc16a3 [MGP_CAROLIEiJ_G0017549] or MGP_CAROLIEiJ_G0020009 or Slc16a1 [MGP_CAROLIEiJ_G0025463] or Slc16a4 [MGP_CAROLIEiJ_G0025500]. PMID 12739169.
- H+ [extracellular] + L-lactate [extracellular] -> H+ [cytosol] + L-lactate [cytosol]. HMR_5998, encoded by Slc16a7 [MGP_CAROLIEiJ_G0015868] or Slc16a6 [MGP_CAROLIEiJ_G0017349] or Slc16a5 [MGP_CAROLIEiJ_G0017404] or Slc16a3 [MGP_CAROLIEiJ_G0017549] or MGP_CAROLIEiJ_G0020009 or Slc16a1 [MGP_CAROLIEiJ_G0025463] or Slc16a4 [MGP_CAROLIEiJ_G0025500]. PMID 12739169, 18305372.
- acetate [extracellular] + L-lactate [cytosol] <-> acetate [cytosol] + L-lactate [extracellular]. HMR_6033, encoded by Slc16a7 [MGP_CAROLIEiJ_G0015868] or Slc16a6 [MGP_CAROLIEiJ_G0017349] or Slc16a5 [MGP_CAROLIEiJ_G0017404] or Slc16a3 [MGP_CAROLIEiJ_G0017549] or MGP_CAROLIEiJ_G0020009 or Slc16a1 [MGP_CAROLIEiJ_G0025463] or Slc16a4 [MGP_CAROLIEiJ_G0025500]. PMID 12739169.
- acetate [cytosol] + pyruvate [extracellular] <-> acetate [extracellular] + pyruvate [cytosol]. HMR_6015, encoded by Slc16a7 [MGP_CAROLIEiJ_G0015868] or Slc16a6 [MGP_CAROLIEiJ_G0017349] or Slc16a5 [MGP_CAROLIEiJ_G0017404] or Slc16a3 [MGP_CAROLIEiJ_G0017549] or MGP_CAROLIEiJ_G0020009 or Slc16a1 [MGP_CAROLIEiJ_G0025463] or Slc16a4 [MGP_CAROLIEiJ_G0025500]. PMID 12739169.
- acetate [extracellular] + H+ [extracellular] -> acetate [cytosol] + H+ [cytosol]. HMR_4935, encoded by Slc16a7 [MGP_CAROLIEiJ_G0015868] or Slc16a6 [MGP_CAROLIEiJ_G0017349] or Slc16a5 [MGP_CAROLIEiJ_G0017404] or Slc16a3 [MGP_CAROLIEiJ_G0017549] or MGP_CAROLIEiJ_G0020009 or Slc16a1 [MGP_CAROLIEiJ_G0025463] or Slc16a4 [MGP_CAROLIEiJ_G0025500]. PMID 12107270, 12739169, 12829793, 17173541, 17245649, 18305372, 18375207, 8476015, 8557697, 9651205, 9786900.
- acetate [cytosol] + formate [extracellular] <-> acetate [extracellular] + formate [cytosol]. HMR_6031, encoded by Slc16a7 [MGP_CAROLIEiJ_G0015868] or Slc16a6 [MGP_CAROLIEiJ_G0017349] or Slc16a5 [MGP_CAROLIEiJ_G0017404] or Slc16a3 [MGP_CAROLIEiJ_G0017549] or MGP_CAROLIEiJ_G0020009 or Slc16a1 [MGP_CAROLIEiJ_G0025463] or Slc16a4 [MGP_CAROLIEiJ_G0025500]. PMID 12739169.
- acetate [cytosol] + propanoate [extracellular] <-> acetate [extracellular] + propanoate [cytosol]. HMR_6032, encoded by Slc16a7 [MGP_CAROLIEiJ_G0015868] or Slc16a6 [MGP_CAROLIEiJ_G0017349] or Slc16a5 [MGP_CAROLIEiJ_G0017404] or Slc16a3 [MGP_CAROLIEiJ_G0017549] or MGP_CAROLIEiJ_G0020009 or Slc16a1 [MGP_CAROLIEiJ_G0025463] or Slc16a4 [MGP_CAROLIEiJ_G0025500]. PMID 12739169.
- acetate [cytosol] + butyrate [extracellular] <-> acetate [extracellular] + butyrate [cytosol]. HMR_6034, encoded by Slc16a7 [MGP_CAROLIEiJ_G0015868] or Slc16a6 [MGP_CAROLIEiJ_G0017349] or Slc16a5 [MGP_CAROLIEiJ_G0017404] or Slc16a3 [MGP_CAROLIEiJ_G0017549] or MGP_CAROLIEiJ_G0020009 or Slc16a1 [MGP_CAROLIEiJ_G0025463] or Slc16a4 [MGP_CAROLIEiJ_G0025500]. PMID 12739169.
- acetate [cytosol] + retinoate [extracellular] <-> acetate [extracellular] + retinoate [cytosol]. HMR_6035, encoded by Slc16a7 [MGP_CAROLIEiJ_G0015868] or Slc16a6 [MGP_CAROLIEiJ_G0017349] or Slc16a5 [MGP_CAROLIEiJ_G0017404] or Slc16a3 [MGP_CAROLIEiJ_G0017549] or MGP_CAROLIEiJ_G0020009 or Slc16a1 [MGP_CAROLIEiJ_G0025463] or Slc16a4 [MGP_CAROLIEiJ_G0025500]. PMID 12739169.
- pyruvate [cytosol] + retinoate [extracellular] <-> pyruvate [extracellular] + retinoate [cytosol]. HMR_6020, encoded by Slc16a7 [MGP_CAROLIEiJ_G0015868] or Slc16a6 [MGP_CAROLIEiJ_G0017349] or Slc16a5 [MGP_CAROLIEiJ_G0017404] or Slc16a3 [MGP_CAROLIEiJ_G0017549] or MGP_CAROLIEiJ_G0020009 or Slc16a1 [MGP_CAROLIEiJ_G0025463] or Slc16a4 [MGP_CAROLIEiJ_G0025500]. PMID 12739169.
- H+ [extracellular] + pyruvate [extracellular] -> H+ [cytosol] + pyruvate [cytosol]. HMR_4928, encoded by Slc16a7 [MGP_CAROLIEiJ_G0015868] or Slc16a6 [MGP_CAROLIEiJ_G0017349] or Slc16a5 [MGP_CAROLIEiJ_G0017404] or Slc16a3 [MGP_CAROLIEiJ_G0017549] or MGP_CAROLIEiJ_G0020009 or Slc16a1 [MGP_CAROLIEiJ_G0025463] or Slc16a4 [MGP_CAROLIEiJ_G0025500]. PMID 12739169, 18305372.
- formate [cytosol] + pyruvate [extracellular] <-> formate [extracellular] + pyruvate [cytosol]. HMR_6016, encoded by Slc16a7 [MGP_CAROLIEiJ_G0015868] or Slc16a6 [MGP_CAROLIEiJ_G0017349] or Slc16a5 [MGP_CAROLIEiJ_G0017404] or Slc16a3 [MGP_CAROLIEiJ_G0017549] or MGP_CAROLIEiJ_G0020009 or Slc16a1 [MGP_CAROLIEiJ_G0025463] or Slc16a4 [MGP_CAROLIEiJ_G0025500]. PMID 12739169.
- formate [cytosol] + propanoate [extracellular] <-> formate [extracellular] + propanoate [cytosol]. HMR_6037, encoded by Slc16a7 [MGP_CAROLIEiJ_G0015868] or Slc16a6 [MGP_CAROLIEiJ_G0017349] or Slc16a5 [MGP_CAROLIEiJ_G0017404] or Slc16a3 [MGP_CAROLIEiJ_G0017549] or MGP_CAROLIEiJ_G0020009 or Slc16a1 [MGP_CAROLIEiJ_G0025463] or Slc16a4 [MGP_CAROLIEiJ_G0025500]. PMID 12739169.
- formate [extracellular] + L-lactate [cytosol] <-> formate [cytosol] + L-lactate [extracellular]. HMR_6038, encoded by Slc16a7 [MGP_CAROLIEiJ_G0015868] or Slc16a6 [MGP_CAROLIEiJ_G0017349] or Slc16a5 [MGP_CAROLIEiJ_G0017404] or Slc16a3 [MGP_CAROLIEiJ_G0017549] or MGP_CAROLIEiJ_G0020009 or Slc16a1 [MGP_CAROLIEiJ_G0025463] or Slc16a4 [MGP_CAROLIEiJ_G0025500]. PMID 12739169.
- butyrate [cytosol] + formate [extracellular] <-> butyrate [extracellular] + formate [cytosol]. HMR_6039, encoded by Slc16a7 [MGP_CAROLIEiJ_G0015868] or Slc16a6 [MGP_CAROLIEiJ_G0017349] or Slc16a5 [MGP_CAROLIEiJ_G0017404] or Slc16a3 [MGP_CAROLIEiJ_G0017549] or MGP_CAROLIEiJ_G0020009 or Slc16a1 [MGP_CAROLIEiJ_G0025463] or Slc16a4 [MGP_CAROLIEiJ_G0025500]. PMID 12739169.
- butyrate [cytosol] + propanoate [extracellular] <-> butyrate [extracellular] + propanoate [cytosol]. HMR_6043, encoded by Slc16a7 [MGP_CAROLIEiJ_G0015868] or Slc16a6 [MGP_CAROLIEiJ_G0017349] or Slc16a5 [MGP_CAROLIEiJ_G0017404] or Slc16a3 [MGP_CAROLIEiJ_G0017549] or MGP_CAROLIEiJ_G0020009 or Slc16a1 [MGP_CAROLIEiJ_G0025463] or Slc16a4 [MGP_CAROLIEiJ_G0025500]. PMID 12739169.
- butyrate [extracellular] + L-lactate [cytosol] <-> butyrate [cytosol] + L-lactate [extracellular]. HMR_6048, encoded by Slc16a7 [MGP_CAROLIEiJ_G0015868] or Slc16a6 [MGP_CAROLIEiJ_G0017349] or Slc16a5 [MGP_CAROLIEiJ_G0017404] or Slc16a3 [MGP_CAROLIEiJ_G0017549] or MGP_CAROLIEiJ_G0020009 or Slc16a1 [MGP_CAROLIEiJ_G0025463] or Slc16a4 [MGP_CAROLIEiJ_G0025500]. PMID 12739169.
- butyrate [cytosol] + retinoate [extracellular] <-> butyrate [extracellular] + retinoate [cytosol]. HMR_6051, encoded by Slc16a7 [MGP_CAROLIEiJ_G0015868] or Slc16a6 [MGP_CAROLIEiJ_G0017349] or Slc16a5 [MGP_CAROLIEiJ_G0017404] or Slc16a3 [MGP_CAROLIEiJ_G0017549] or MGP_CAROLIEiJ_G0020009 or Slc16a1 [MGP_CAROLIEiJ_G0025463] or Slc16a4 [MGP_CAROLIEiJ_G0025500]. PMID 12739169.
- butyrate [extracellular] + Na+ [extracellular] <-> butyrate [cytosol] + Na+ [cytosol]. Butyrate Transport by Smct1, encoded by Slc5a8 [MGP_CAROLIEiJ_G0015714].
- butyrate [cytosol] + H+ [cytosol] <-> H+ [mitochondria] + butyrate [mitochondria]. Butyrate Mitochondrial Transport via Proton Symport, Reversible, encoded by Slc16a1 [MGP_CAROLIEiJ_G0025463].
- butyrate [extracellular] + H+ [extracellular] <-> butyrate [cytosol] + H+ [cytosol]. Butyrate Transport via Proton Symport, Reversible, encoded by Slc16a1 [MGP_CAROLIEiJ_G0025463]. PMID 10510291, 11827462, 12739169, 7835905, 8476015, 9508842, 9649795, 9824713.
- formate [cytosol] + retinoate [extracellular] <-> formate [extracellular] + retinoate [cytosol]. HMR_6040, encoded by Slc16a7 [MGP_CAROLIEiJ_G0015868] or Slc16a6 [MGP_CAROLIEiJ_G0017349] or Slc16a5 [MGP_CAROLIEiJ_G0017404] or Slc16a3 [MGP_CAROLIEiJ_G0017549] or MGP_CAROLIEiJ_G0020009 or Slc16a1 [MGP_CAROLIEiJ_G0025463] or Slc16a4 [MGP_CAROLIEiJ_G0025500]. PMID 12739169.
- propanoate [cytosol] + retinoate [extracellular] <-> propanoate [extracellular] + retinoate [cytosol]. HMR_6044, encoded by Slc16a7 [MGP_CAROLIEiJ_G0015868] or Slc16a6 [MGP_CAROLIEiJ_G0017349] or Slc16a5 [MGP_CAROLIEiJ_G0017404] or Slc16a3 [MGP_CAROLIEiJ_G0017549] or MGP_CAROLIEiJ_G0020009 or Slc16a1 [MGP_CAROLIEiJ_G0025463] or Slc16a4 [MGP_CAROLIEiJ_G0025500]. PMID 12739169.
- propanoate [cytosol] + pyruvate [extracellular] <-> propanoate [extracellular] + pyruvate [cytosol]. HMR_6017, encoded by Slc16a7 [MGP_CAROLIEiJ_G0015868] or Slc16a6 [MGP_CAROLIEiJ_G0017349] or Slc16a5 [MGP_CAROLIEiJ_G0017404] or Slc16a3 [MGP_CAROLIEiJ_G0017549] or MGP_CAROLIEiJ_G0020009 or Slc16a1 [MGP_CAROLIEiJ_G0025463] or Slc16a4 [MGP_CAROLIEiJ_G0025500]. PMID 12739169.
- L-lactate [cytosol] + propanoate [extracellular] <-> L-lactate [extracellular] + propanoate [cytosol]. HMR_6042, encoded by Slc16a7 [MGP_CAROLIEiJ_G0015868] or Slc16a6 [MGP_CAROLIEiJ_G0017349] or Slc16a5 [MGP_CAROLIEiJ_G0017404] or Slc16a3 [MGP_CAROLIEiJ_G0017549] or MGP_CAROLIEiJ_G0020009 or Slc16a1 [MGP_CAROLIEiJ_G0025463] or Slc16a4 [MGP_CAROLIEiJ_G0025500]. PMID 12739169.
- L-lactate [cytosol] + retinoate [extracellular] <-> L-lactate [extracellular] + retinoate [cytosol]. HMR_6049, encoded by Slc16a7 [MGP_CAROLIEiJ_G0015868] or Slc16a6 [MGP_CAROLIEiJ_G0017349] or Slc16a5 [MGP_CAROLIEiJ_G0017404] or Slc16a3 [MGP_CAROLIEiJ_G0017549] or MGP_CAROLIEiJ_G0020009 or Slc16a1 [MGP_CAROLIEiJ_G0025463] or Slc16a4 [MGP_CAROLIEiJ_G0025500]. PMID 12739169.
- L-lactate [extracellular] + Na+ [extracellular] -> L-lactate [cytosol] + Na+ [cytosol]. HMR_8515, encoded by Slc5a8 [MGP_CAROLIEiJ_G0015714].
- L-lactate [cytosol] + urate [extracellular] -> L-lactate [extracellular] + urate [cytosol]. HMR 9622, encoded by Slc22a12 [MGP_CAROLIEiJ_G0022611].
- L-lactate [extracellular] + prostaglandin A2 [cytosol] <-> L-lactate [cytosol] + prostaglandin A2 [extracellular]. Transport of Prostaglandin A2, Lactate Antiport, no gene assigned. PMID 11997326.
- H+ [cytosol] + L-lactate [cytosol] <-> H+ [mitochondria] + L-lactate [mitochondria]. HMR_5411, encoded by Slc16a1 [MGP_CAROLIEiJ_G0025463]. PMID 12811560, 18305372.
- H+ [cytosol] + L-lactate [cytosol] <-> H+ [peroxisome] + L-lactate [peroxisome]. HMR_3007, encoded by Slc16a1 [MGP_CAROLIEiJ_G0025463]. PMID 12739169, 18305372.
- L-lactate [peroxisome] -> L-lactate [cytosol]. Lactate Transport, no gene assigned.
- L-lactate [cytosol] -> L-lactate [mitochondria]. Transport of L-Lactate via Diffusion, Mitochondrial (EC 2.3.1.21), encoded by MGP_CAROLIEiJ_G0032409. PMID 12096044, 16126913, 9733774.
- L-lactate [extracellular] + prostaglandin J2 [cytosol] <-> L-lactate [cytosol] + prostaglandin J2 [extracellular]. Transport of Prostaglandin J2, Lactate Antiport, no gene assigned. PMID 11997326.
- L-lactate [extracellular] + prostaglandin E3 [cytosol] <-> L-lactate [cytosol] + prostaglandin E3 [extracellular]. Transport of Prostaglandin E3, Lactate Antiport, no gene assigned. PMID 11997326.
- 6-oxo-prostaglandin F1alpha [cytosol] + L-lactate [extracellular] <-> L-lactate [cytosol] + 6-oxo-prostaglandin F1alpha [extracellular]. Transport of 6-Oxo-Prostaglandin F1Alpha, Lactate Antiport, no gene assigned. PMID 11997326.
- 15-deoxy-PGD2 [cytosol] + L-lactate [extracellular] <-> L-lactate [cytosol] + 15-deoxy-PGD2 [extracellular]. Transport of 15-Deoxy-Pgd2, Antiport with Lactate, no gene assigned. PMID 11997326.
- prostaglandin E3 [cytosol] <-> prostaglandin E3 [extracellular]. HMR_6269, no gene assigned. PMID 12883891, 12856180, 11023036, 1554704, 18021224, 4553030, 793184, 8725559, 8781017, 12739169.
- prostaglandin J2 [cytosol] <-> prostaglandin J2 [extracellular]. Transport of Prostaglandin J2, Diffusion, no gene assigned.
- prostaglandin A2 [cytosol] <-> prostaglandin A2 [extracellular]. HMR_6260, no gene assigned. PMID 12883891, 12856180, 11023036, 1554704, 18021224, 4553030, 793184, 8725559, 8781017, 12739169.
- ATP [cytosol] + H2O [cytosol] + urate [cytosol] -> ADP [cytosol] + H+ [cytosol] + Pi [cytosol] + urate [extracellular]. HMR_5446, encoded by Abcc4 [MGP_CAROLIEiJ_G0019594]. PMID 16586096.
- urate [extracellular] -> urate [cytosol]. HMR_9198, encoded by Slc2a9 [MGP_CAROLIEiJ_G0027181].
- retinoate [cytosol] <-> retinoate [extracellular]. HMR_8721, no gene assigned.
- retinoate [cytosol] -> retinoate [endoplasmic reticulum]. HMR_8722, no gene assigned.
- retinoate [cytosol] <-> retinoate [nucleus]. Retinoate Transport, Nuclear (EC 1.5.1.12), no gene assigned. PMID 1503811.
- propanoate [cytosol] -> propanoate [mitochondria]. Propionate Transport, Diffusion, no gene assigned. PMID 8135845.
- Na+ [extracellular] + propanoate [extracellular] <-> Na+ [cytosol] + propanoate [cytosol]. Propionate Transport by Smct1, encoded by Slc5a8 [MGP_CAROLIEiJ_G0015714].
- propanoate [extracellular] -> propanoate [cytosol]. Propionate Transport, Diffusion, no gene assigned. PMID 8135845.
- H+ [cytosol] + pyruvate [cytosol] -> H+ [mitochondria] + pyruvate [mitochondria]. HMR_4926, encoded by Mpc2 [MGP_CAROLIEiJ_G0014805] or Mpc1 [MGP_CAROLIEiJ_G0021065]. PMID 12739169, 18305372.
- acetoacetate [cytosol] + pyruvate [mitochondria] <-> acetoacetate [mitochondria] + pyruvate [cytosol]. HMR_5426, no gene assigned.
- H+ [cytosol] + pyruvate [cytosol] <-> H+ [peroxisome] + pyruvate [peroxisome]. HMR_4930, encoded by Slc16a7 [MGP_CAROLIEiJ_G0015868] or Slc16a6 [MGP_CAROLIEiJ_G0017349] or Slc16a5 [MGP_CAROLIEiJ_G0017404] or Slc16a3 [MGP_CAROLIEiJ_G0017549] or MGP_CAROLIEiJ_G0020009 or Slc16a1 [MGP_CAROLIEiJ_G0025463] or Slc16a4 [MGP_CAROLIEiJ_G0025500]. PMID 12739169, 18305372.
- Na+ [extracellular] + pyruvate [extracellular] <-> Na+ [cytosol] + pyruvate [cytosol]. Pyruvate Transport by Smct1, encoded by Slc5a8 [MGP_CAROLIEiJ_G0015714].
- chloride [extracellular] + 2 formate [cytosol] -> chloride [cytosol] + 2 formate [extracellular]. HMR_6529, encoded by Slc26a4 [MGP_CAROLIEiJ_G0017678].
- 2 chloride [extracellular] + formate [cytosol] -> 2 chloride [cytosol] + formate [extracellular]. HMR_8670, encoded by Slc26a6 [MGP_CAROLIEiJ_G0032706].
- formate [cytosol] <-> formate [mitochondria]. HMR_4944, encoded by Slc19a1 [MGP_CAROLIEiJ_G0015477]. PMID 11300510, 16171773, 18288723, 3768436, 911815.
- formate [cytosol] <-> formate [nucleus]. HMR_8871, no gene assigned.
- formate [cytosol] <-> formate [endoplasmic reticulum]. HMR_4942, encoded by Slc19a1 [MGP_CAROLIEiJ_G0015477]. PMID 11300510, 16171773, 18288723, 3768436, 911815.
- acetate [cytosol] <-> acetate [mitochondria]. HMR_5292, encoded by Slc16a9 [MGP_CAROLIEiJ_G0015422] or Slc16a13 [MGP_CAROLIEiJ_G0016621] or Slc16a12 [MGP_CAROLIEiJ_G0022898]. PMID 11004451, 911815.
- acetate [cytosol] + H+ [cytosol] <-> acetate [mitochondria] + H+ [mitochondria]. Acetate Mitochondrial Transport via Proton Symport (EC 2.1.1.4), no gene assigned. PMID 10198029, 15755952.
- acetate [peroxisome] <-> acetate [cytosol]. HMR_9679, no gene assigned.
- acetate [cytosol] <-> acetate [Golgi apparatus]. HMR_8496, encoded by Slc16a9 [MGP_CAROLIEiJ_G0015422] or Slc16a13 [MGP_CAROLIEiJ_G0016621] or Slc16a12 [MGP_CAROLIEiJ_G0022898].
- HCO3- [cytosol] <-> HCO3- [mitochondria]. Free Diffusion, no gene assigned. PMID 911815.
- glutathionyl-leukotriene C4 [cytosol] + HCO3- [cytosol] + Chenodeoxycholate [extracellular] -> glutathionyl-leukotriene C4 [extracellular] + HCO3- [extracellular] + Chenodeoxycholate [cytosol]. Resistance-Nodulation-Cell Division (Rnd) Tcdb:2.A.60.1.14, encoded by MGP_CAROLIEiJ_G0029027. PMID 11076394, 11076396, 14579113.
- ATP [cytosol] + H2O [cytosol] + Chenodeoxycholate [cytosol] -> ADP [cytosol] + H+ [cytosol] + Pi [cytosol] + Chenodeoxycholate [extracellular]. ATP-Binding Cassette (ABC) Tcdb:3.A.1.208.2, encoded by MGP_CAROLIEiJ_G0022986. PMID 14716480, 15209530, 15297262.
- 2 Na+ [extracellular] + Chenodeoxycholate [extracellular] -> 2 Na+ [cytosol] + Chenodeoxycholate [cytosol]. Glycoside-Pentoside-Hexuronide (Gph):Cation Symporter Tcdb:2.A.28.1.1, encoded by Slc10a1 [MGP_CAROLIEiJ_G0017904]. PMID 11076396, 11819755, 17404808, 6384004.
- Chenodeoxycholate [cytosol] <-> Chenodeoxycholate [endoplasmic reticulum]. Facilitated Diffusion, no gene assigned. PMID 15975683.
- PAPS + Chenodeoxycholate -> H+ + PAP + sulfochenodeoxycholate in the cytosol. Formation of Sulfochenodeoxycholate, encoded by MGP_CAROLIEiJ_G0029210 or LOC110298916 [MGP_CAROLIEiJ_G0029212] or LOC110299139 [MGP_CAROLIEiJ_G0029213]. PMID 19131563, 16949895.
- ATP [cytosol] + H2O [cytosol] + sulfochenodeoxycholate [cytosol] -> ADP [cytosol] + H+ [cytosol] + Pi [cytosol] + sulfochenodeoxycholate [extracellular]. Transport of Bile Acid, Sulfochenodeoxycholate, Active Transport, encoded by Abcc3 [MGP_CAROLIEiJ_G0016979] or Abcc4 [MGP_CAROLIEiJ_G0019594] or MGP_CAROLIEiJ_G0022986 or LOC110294574 [MGP_CAROLIEiJ_G0027483]. PMID 19498215.
- 2 Na+ [extracellular] + sulfochenodeoxycholate [extracellular] -> 2 Na+ [cytosol] + sulfochenodeoxycholate [cytosol]. HMR_5439, encoded by Slc10a1 [MGP_CAROLIEiJ_G0017904] or Slc10a2 [MGP_CAROLIEiJ_G0030804]. PMID 11076396, 11819755, 17404808, 6384004.
- HCO3- [cytosol] + S-glutathionyl-2-4-dinitrobenzene [cytosol] + Chenodeoxycholate [extracellular] -> HCO3- [extracellular] + S-glutathionyl-2-4-dinitrobenzene [extracellular] + Chenodeoxycholate [cytosol]. Resistance-Nodulation-Cell Division (Rnd) Tcdb:2.A.60.1.14, encoded by MGP_CAROLIEiJ_G0029027. PMID 11076394, 11076396, 14579113.
- HCO3- [cytosol] + S-glutathionyl-ethacrynic acid [cytosol] + Chenodeoxycholate [extracellular] -> HCO3- [extracellular] + S-glutathionyl-ethacrynic acid [extracellular] + Chenodeoxycholate [cytosol]. Resistance-Nodulation-Cell Division (Rnd) Tcdb:2.A.60.1.14, encoded by MGP_CAROLIEiJ_G0029027. PMID 11076394, 11076396, 14579113.
- coproporphyrin III [extracellular] + HCO3- [cytosol] -> coproporphyrin III [cytosol] + HCO3- [extracellular]. Transport by OATP1B Carriers into Extracellular Space (EC 3.6.3.44), encoded by Slco2b1 [MGP_CAROLIEiJ_G0030032]. PMID 26383540.
- coproporphyrin III [cytosol] <-> coproporphyrin III [extracellular]. HMR_9650, no gene assigned.
- ATP [cytosol] + coproporphyrin III [cytosol] + H2O [cytosol] -> ADP [cytosol] + coproporphyrin III [extracellular] + H+ [cytosol] + Pi [cytosol]. Transport by Atb Binding Cassette Transporter ABCc2 into Extracellular Space, encoded by Abcb6 [MGP_CAROLIEiJ_G0014286] or MGP_CAROLIEiJ_G0022986. PMID 19656454, 25573285.
- malonate [cytosol] <-> malonate [extracellular]. HMR 7903, no gene assigned.
- taurocholate [extracellular] <-> taurocholate [cytosol]. Bile Acid Intracellular Transport (EC 6.2.1.5), no gene assigned.
- taurocholate [peroxisome] <-> taurocholate [cytosol]. Bile Acid Intracellular Transport (EC 3.2.1.26), no gene assigned.
- prostaglandin G2 [cytosol] <-> prostaglandin G2 [endoplasmic reticulum]. HMR 1306, no gene assigned.
- prostaglandin E3 [nucleus] <-> prostaglandin E3 [cytosol]. Transport of Prostaglandin E3, Intracellular, no gene assigned.
- reverse triiodthyronine [cytosol] <-> reverse triiodthyronine [extracellular]. HMR_6257, encoded by MGP_CAROLIEiJ_G0024780 or Slco1c1 [MGP_CAROLIEiJ_G0029026]. PMID 12883891, 12856180, 11023036, 1554704, 18021224, 4553030, 793184, 8725559, 8781017, 12739169.
- hydroxide [extracellular] + THF [cytosol] <-> hydroxide [cytosol] + THF [extracellular]. HMR_7685, encoded by Slc19a1 [MGP_CAROLIEiJ_G0015477]. PMID 9602167.
- hydroxide [cytosol] + thiamin-P [extracellular] <-> hydroxide [extracellular] + thiamin-P [cytosol]. HMR_7686, encoded by Slc19a1 [MGP_CAROLIEiJ_G0015477]. PMID 9602167.
- 3 hydroxide [extracellular] + thiamin-PPP [cytosol] -> 3 hydroxide [cytosol] + thiamin-PPP [extracellular]. HMR_7687, encoded by Slc19a1 [MGP_CAROLIEiJ_G0015477]. PMID 9602167.
- 20alpha-hydroxy-4-pregnen-3-one [extracellular] + hydroxide [cytosol] <-> 20alpha-hydroxy-4-pregnen-3-one [cytosol] + hydroxide [extracellular]. Hydroxyprogesterone Transport, Antiport, encoded by Slc19a1 [MGP_CAROLIEiJ_G0015477]. PMID 17687501.
- 20alpha-hydroxy-4-pregnen-3-one [cytosol] <-> 20alpha-hydroxy-4-pregnen-3-one [extracellular]. HMR_7977, no gene assigned.
- 20alpha-hydroxy-4-pregnen-3-one [extracellular] + ATP [cytosol] + H2O [cytosol] + Na+ [extracellular] -> 20alpha-hydroxy-4-pregnen-3-one [cytosol] + ADP [cytosol] + H+ [cytosol] + Na+ [cytosol] + Pi [cytosol]. Hydroxyprogesterone Transport, Active, no gene assigned. PMID 14980004.
- hydroxide [cytosol] + 5,10-methylene-THF [extracellular] <-> 5,10-methylene-THF [cytosol] + hydroxide [extracellular]. Transport by Rfc into Extracellular Space, encoded by Slc19a1 [MGP_CAROLIEiJ_G0015477]. PMID 12852262.
- 5,10-methylene-THF [cytosol] <-> 5,10-methylene-THF [mitochondria]. HMR_3950, no gene assigned.
- 5,10-methylene-THF [cytosol] + ATP [cytosol] + H2O [cytosol] -> ADP [cytosol] + H+ [cytosol] + Pi [cytosol] + 5,10-methylene-THF [extracellular]. Transport by ABCa11 into Extracellular Space, encoded by Abcc4 [MGP_CAROLIEiJ_G0019594] or Abcc1 [MGP_CAROLIEiJ_G0020480] or Abcc5 [MGP_CAROLIEiJ_G0020575] or MGP_CAROLIEiJ_G0022986 or Abcb4 [MGP_CAROLIEiJ_G0026961] or LOC110294574 [MGP_CAROLIEiJ_G0027483]. PMID 21568705.
- H+ [extracellular] + 5,10-methylene-THF [extracellular] -> 5,10-methylene-THF [cytosol] + H+ [cytosol]. Transport by Pcet into Extracellular Space, encoded by Slc46a1 [MGP_CAROLIEiJ_G0016806]. PMID 24653705, 23609145.
- 5,10-methylene-THF [extracellular] -> 5,10-methylene-THF [cytosol]. Transport by Folr into Extracellular Space (EC 3.6.3.44), encoded by Folr2 [MGP_CAROLIEiJ_G0030067] or LOC110298622 [MGP_CAROLIEiJ_G0030068]. PMID 21568705.
- H2O [cytosol] + thiamin-P [extracellular] <-> H2O [extracellular] + thiamin-P [cytosol]. Thiamine Monophosphate Transport in via Anion Antiport, encoded by Slc19a1 [MGP_CAROLIEiJ_G0015477]. PMID 10542220, 14770311.
- H2O [mitochondria] + thiamin-P [cytosol] <-> H2O [cytosol] + thiamin-P [mitochondria]. Thiamine Monophosphate Transport, Mitochondrial, no gene assigned. PMID 12014993, 9755848.
- thiamin-P [extracellular] <-> thiamin-P [cytosol]. Thiamine Monophosphate Transport (Passive - Red Blood Cell), no gene assigned. PMID 21749716.
- H2O [cytosol] + THF [extracellular] <-> H2O [extracellular] + THF [cytosol]. Tetrahydrofolate Transport via Anion Antiport, encoded by Slc19a1 [MGP_CAROLIEiJ_G0015477]. PMID 11375437, 14770311.
- THF [cytosol] <-> THF [mitochondria]. HMR_3952, no gene assigned.
- THF [cytosol] <-> THF [lysosome]. HMR_8134, no gene assigned.
- chloride [extracellular] + Na+ [extracellular] -> chloride [cytosol] + Na+ [cytosol]. HMR_6524, encoded by Slc12a3 [MGP_CAROLIEiJ_G0031396].
- 2 chloride [extracellular] + Na+ [extracellular] + NH4+ [extracellular] -> 2 chloride [cytosol] + Na+ [cytosol] + NH4+ [cytosol]. HMR_6526, encoded by Slc12a2 [MGP_CAROLIEiJ_G0022295] or Slc12a1 [MGP_CAROLIEiJ_G0024224].
- chloride [extracellular] + NH4+ [extracellular] -> chloride [cytosol] + NH4+ [cytosol]. HMR_6527, encoded by Slc12a7 [MGP_CAROLIEiJ_G0018708] or MGP_CAROLIEiJ_G0024088 or MGP_CAROLIEiJ_G0024089 or Slc12a4 [MGP_CAROLIEiJ_G0031506].
- chloride [extracellular] + 2 iodide [cytosol] -> chloride [cytosol] + 2 iodide [extracellular]. HMR_8671, encoded by Slc26a4 [MGP_CAROLIEiJ_G0017678].
- iodide [extracellular] + Na+ [extracellular] -> iodide [cytosol] + Na+ [cytosol]. HMR 6989, encoded by Slc5a5 [MGP_CAROLIEiJ_G0031172].
- iodide [cytosol] -> iodide [extracellular]. HMR_7739, encoded by Slc5a8 [MGP_CAROLIEiJ_G0015714].
- iodide [extracellular] + 2 Na+ [extracellular] -> iodide [cytosol] + 2 Na+ [cytosol]. HMR_8924, encoded by Slc5a5 [MGP_CAROLIEiJ_G0031172].
- iodide [cytosol] <-> iodide [endoplasmic reticulum]. HMR_6990, no gene assigned.
- alanine [extracellular] + chloride [extracellular] + 2 Na+ [extracellular] -> alanine [cytosol] + chloride [cytosol] + 2 Na+ [cytosol]. HMR_9591, encoded by Slc6a9 [MGP_CAROLIEiJ_G0026362].
- alanine [cytosol] + glycine [extracellular] <-> alanine [extracellular] + glycine [cytosol]. HMR_5458, encoded by Slc3a2 [MGP_CAROLIEiJ_G0022647] or Slc7a10 [MGP_CAROLIEiJ_G0029580] or Slc7a5 [MGP_CAROLIEiJ_G0031653]. PMID 14770309, 14770310.
- alanine [extracellular] -> alanine [cytosol]. HMR_5077, encoded by (MGP_CAROLIEiJ_G0019270 and Slc3a2 [MGP_CAROLIEiJ_G0022647]) or Slc36a1 [MGP_CAROLIEiJ_G0016370] or Slc43a2 [MGP_CAROLIEiJ_G0016743] or Slc7a7 [MGP_CAROLIEiJ_G0019253] or MGP_CAROLIEiJ_G0023733 or Slc7a1 [MGP_CAROLIEiJ_G0028045] or Slc7a10 [MGP_CAROLIEiJ_G0029580] or Slc7a2 [MGP_CAROLIEiJ_G0031000] or Slc7a5 [MGP_CAROLIEiJ_G0031653] or Slc7a3 [MGP_CAROLIEiJ_G0033278]. PMID 12930836, 16288981, 911815, 10049700, 10574970, 11389679, 11557028, 11564694, 12824232, 14574404.
- alanine [cytosol] + glutamine [extracellular] <-> alanine [extracellular] + glutamine [cytosol]. HMR_5473, encoded by Slc3a2 [MGP_CAROLIEiJ_G0022647] or Slc7a10 [MGP_CAROLIEiJ_G0029580] or Slc7a5 [MGP_CAROLIEiJ_G0031653]. PMID 14770309, 14770310.
- alanine [extracellular] + Na+ [extracellular] -> alanine [cytosol] + Na+ [cytosol]. HMR_5305, encoded by Slc6a15 [MGP_CAROLIEiJ_G0015778] or Slc1a4 [MGP_CAROLIEiJ_G0016117] or Slc6a19 [MGP_CAROLIEiJ_G0018707] or Slc38a1 [MGP_CAROLIEiJ_G0020206] or Slc38a2 [MGP_CAROLIEiJ_G0020207] or Slc38a4 [MGP_CAROLIEiJ_G0020209] or Slc7a1 [MGP_CAROLIEiJ_G0028045] or Slc1a5 [MGP_CAROLIEiJ_G0029240] or Slc7a2 [MGP_CAROLIEiJ_G0031000] or Slc7a3 [MGP_CAROLIEiJ_G0033278]. PMID 12845534, 10823827, 11452978, 15632147.
- alanine [cytosol] + serine [extracellular] <-> alanine [extracellular] + serine [cytosol]. HMR_5474, encoded by Slc7a5 [MGP_CAROLIEiJ_G0031653]. PMID 14770309, 14770310.
- alanine [extracellular] + H+ [cytosol] + 2 Na+ [extracellular] -> alanine [cytosol] + H+ [extracellular] + 2 Na+ [cytosol]. HMR_5307, encoded by Slc38a3 [MGP_CAROLIEiJ_G0032657] or Slc38a5 [MGP_CAROLIEiJ_G0032919].
- alanine [cytosol] + methionine [extracellular] <-> alanine [extracellular] + methionine [cytosol]. HMR_5475, encoded by Slc7a5 [MGP_CAROLIEiJ_G0031653]. PMID 14770309, 14770310.
- alanine [cytosol] + tryptophan [extracellular] <-> alanine [extracellular] + tryptophan [cytosol]. HMR_5476, encoded by Slc7a5 [MGP_CAROLIEiJ_G0031653]. PMID 14770309, 14770310.
- alanine [cytosol] + phenylalanine [extracellular] <-> alanine [extracellular] + phenylalanine [cytosol]. HMR_5477, encoded by Slc7a5 [MGP_CAROLIEiJ_G0031653]. PMID 14770309, 14770310.
- alanine [cytosol] + tyrosine [extracellular] <-> alanine [extracellular] + tyrosine [cytosol]. HMR_5478, encoded by Slc7a5 [MGP_CAROLIEiJ_G0031653]. PMID 14770309, 14770310.
- alanine [cytosol] + cysteine [extracellular] <-> alanine [extracellular] + cysteine [cytosol]. HMR_5479, encoded by Slc7a5 [MGP_CAROLIEiJ_G0031653]. PMID 14770309, 14770310.
- alanine [cytosol] + leucine [extracellular] <-> alanine [extracellular] + leucine [cytosol]. HMR_5480, encoded by Slc7a5 [MGP_CAROLIEiJ_G0031653]. PMID 14770309, 14770310.
- alanine [cytosol] + proline [extracellular] <-> alanine [extracellular] + proline [cytosol]. HMR_5481, encoded by Slc7a5 [MGP_CAROLIEiJ_G0031653]. PMID 14770309, 14770310.
- alanine [cytosol] + asparagine [extracellular] <-> alanine [extracellular] + asparagine [cytosol]. HMR_5482, encoded by Slc7a5 [MGP_CAROLIEiJ_G0031653]. PMID 14770309, 14770310.
- alanine [cytosol] + valine [extracellular] <-> alanine [extracellular] + valine [cytosol]. HMR_5483, encoded by Slc7a5 [MGP_CAROLIEiJ_G0031653]. PMID 14770309, 14770310.
- alanine [cytosol] + threonine [extracellular] <-> alanine [extracellular] + threonine [cytosol]. HMR_5484, encoded by Slc7a5 [MGP_CAROLIEiJ_G0031653]. PMID 14770309, 14770310.
- alanine [cytosol] + homoserine [extracellular] <-> alanine [extracellular] + homoserine [cytosol]. HMR_5485, encoded by Slc7a5 [MGP_CAROLIEiJ_G0031653]. PMID 14770309, 14770310.
- alanine [cytosol] + isoleucine [extracellular] <-> alanine [extracellular] + isoleucine [cytosol]. HMR_5486, encoded by Slc7a5 [MGP_CAROLIEiJ_G0031653]. PMID 14770309, 14770310.
- alanine [extracellular] + glycine [cytosol] + Na+ [extracellular] -> alanine [cytosol] + glycine [extracellular] + Na+ [cytosol]. HMR_5602, encoded by Slc7a6 [MGP_CAROLIEiJ_G0031514] or Slc7a5 [MGP_CAROLIEiJ_G0031653]. PMID 14770309, 14770310.
- alanine [cytosol] + glycine [extracellular] + Na+ [extracellular] -> alanine [extracellular] + glycine [cytosol] + Na+ [cytosol]. HMR_5587, encoded by Slc7a6 [MGP_CAROLIEiJ_G0031514] or Slc7a5 [MGP_CAROLIEiJ_G0031653]. PMID 14770309, 14770310.
- alanine [extracellular] + glutamine [cytosol] + Na+ [extracellular] -> alanine [cytosol] + glutamine [extracellular] + Na+ [cytosol]. HMR_5603, encoded by Slc1a5 [MGP_CAROLIEiJ_G0029240] or Slc7a6 [MGP_CAROLIEiJ_G0031514]. PMID 14770309, 14770310.
- alanine [cytosol] + glutamine [extracellular] + Na+ [extracellular] -> alanine [extracellular] + glutamine [cytosol] + Na+ [cytosol]. HMR_5618, encoded by Slc1a5 [MGP_CAROLIEiJ_G0029240] or Slc7a6 [MGP_CAROLIEiJ_G0031514]. PMID 14770309, 14770310.
- alanine [extracellular] + Na+ [extracellular] + serine [cytosol] -> alanine [cytosol] + Na+ [cytosol] + serine [extracellular]. HMR_5604, encoded by Slc1a4 [MGP_CAROLIEiJ_G0016117] or Slc1a5 [MGP_CAROLIEiJ_G0029240] or Slc7a6 [MGP_CAROLIEiJ_G0031514]. PMID 14770309, 14770310.
- alanine [cytosol] + Na+ [extracellular] + serine [extracellular] -> alanine [extracellular] + Na+ [cytosol] + serine [cytosol]. HMR_5633, encoded by Slc1a4 [MGP_CAROLIEiJ_G0016117] or Slc1a5 [MGP_CAROLIEiJ_G0029240] or Slc7a6 [MGP_CAROLIEiJ_G0031514]. PMID 14770309, 14770310.
- alanine [extracellular] + methionine [cytosol] + Na+ [extracellular] -> alanine [cytosol] + methionine [extracellular] + Na+ [cytosol]. HMR_5605, encoded by Slc7a6 [MGP_CAROLIEiJ_G0031514] or Slc7a5 [MGP_CAROLIEiJ_G0031653]. PMID 14770309, 14770310.
- alanine [cytosol] + methionine [extracellular] + Na+ [extracellular] -> alanine [extracellular] + methionine [cytosol] + Na+ [cytosol]. HMR_5648, encoded by Slc7a6 [MGP_CAROLIEiJ_G0031514] or Slc7a5 [MGP_CAROLIEiJ_G0031653]. PMID 14770309, 14770310.
- alanine [extracellular] + Na+ [extracellular] + tryptophan [cytosol] -> alanine [cytosol] + Na+ [cytosol] + tryptophan [extracellular]. HMR_5606, encoded by Slc7a6 [MGP_CAROLIEiJ_G0031514] or Slc7a5 [MGP_CAROLIEiJ_G0031653]. PMID 14770309, 14770310.
- alanine [cytosol] + Na+ [extracellular] + tryptophan [extracellular] -> alanine [extracellular] + Na+ [cytosol] + tryptophan [cytosol]. HMR_5663, encoded by Slc7a6 [MGP_CAROLIEiJ_G0031514] or Slc7a5 [MGP_CAROLIEiJ_G0031653]. PMID 14770309, 14770310.
- alanine [extracellular] + Na+ [extracellular] + phenylalanine [cytosol] -> alanine [cytosol] + Na+ [cytosol] + phenylalanine [extracellular]. HMR_5607, encoded by Slc7a6 [MGP_CAROLIEiJ_G0031514] or Slc7a5 [MGP_CAROLIEiJ_G0031653]. PMID 14770309, 14770310.
- alanine [cytosol] + Na+ [extracellular] + phenylalanine [extracellular] -> alanine [extracellular] + Na+ [cytosol] + phenylalanine [cytosol]. HMR_5678, encoded by Slc7a6 [MGP_CAROLIEiJ_G0031514]. PMID 14770309, 14770310.
- alanine [extracellular] + Na+ [extracellular] + tyrosine [cytosol] -> alanine [cytosol] + Na+ [cytosol] + tyrosine [extracellular]. HMR_5608, encoded by Slc7a6 [MGP_CAROLIEiJ_G0031514] or Slc7a5 [MGP_CAROLIEiJ_G0031653]. PMID 14770309, 14770310.
- alanine [cytosol] + Na+ [extracellular] + tyrosine [extracellular] -> alanine [extracellular] + Na+ [cytosol] + tyrosine [cytosol]. HMR_5693, encoded by Slc7a6 [MGP_CAROLIEiJ_G0031514]. PMID 14770309, 14770310.
- alanine [extracellular] + cysteine [cytosol] + Na+ [extracellular] -> alanine [cytosol] + cysteine [extracellular] + Na+ [cytosol]. HMR_5609, encoded by Slc1a4 [MGP_CAROLIEiJ_G0016117] or Slc1a5 [MGP_CAROLIEiJ_G0029240] or Slc7a6 [MGP_CAROLIEiJ_G0031514]. PMID 14770309, 14770310.
- alanine [cytosol] + cysteine [extracellular] + Na+ [extracellular] -> alanine [extracellular] + cysteine [cytosol] + Na+ [cytosol]. HMR_5708, encoded by Slc1a4 [MGP_CAROLIEiJ_G0016117] or Slc1a5 [MGP_CAROLIEiJ_G0029240] or Slc7a6 [MGP_CAROLIEiJ_G0031514]. PMID 14770309, 14770310.
- alanine [extracellular] + leucine [cytosol] + Na+ [extracellular] -> alanine [cytosol] + leucine [extracellular] + Na+ [cytosol]. HMR_5610, encoded by Slc7a6 [MGP_CAROLIEiJ_G0031514] or Slc7a5 [MGP_CAROLIEiJ_G0031653]. PMID 14770309, 14770310.
- alanine [cytosol] + leucine [extracellular] + Na+ [extracellular] -> alanine [extracellular] + leucine [cytosol] + Na+ [cytosol]. HMR_5723, encoded by Slc7a6 [MGP_CAROLIEiJ_G0031514]. PMID 14770309, 14770310.
- alanine [extracellular] + Na+ [extracellular] + proline [cytosol] -> alanine [cytosol] + Na+ [cytosol] + proline [extracellular]. HMR_5611, encoded by Slc7a6 [MGP_CAROLIEiJ_G0031514] or Slc7a5 [MGP_CAROLIEiJ_G0031653]. PMID 14770309, 14770310.
- alanine [cytosol] + Na+ [extracellular] + proline [extracellular] -> alanine [extracellular] + Na+ [cytosol] + proline [cytosol]. HMR_5738, encoded by Slc7a6 [MGP_CAROLIEiJ_G0031514]. PMID 14770309, 14770310.
- alanine [extracellular] + asparagine [cytosol] + Na+ [extracellular] -> alanine [cytosol] + asparagine [extracellular] + Na+ [cytosol]. HMR_5612, encoded by Slc1a5 [MGP_CAROLIEiJ_G0029240] or Slc7a6 [MGP_CAROLIEiJ_G0031514]. PMID 14770309, 14770310.